A KEGG organism pathway
Organism: Pseudoalteromonas phenolica (Prokaryotes > Bacteria > other Gammaproteobacteria > Pseudoalteromonas)
Genes are placed on KEGG's reference pathway by orthology. The organism may not use every step.

Genes:
PP2015_4200: Acyl-CoA synthetase [K01897; EC 6.2.1.3]
PP2015_1832: NTP pyrophosphohydrolase [K03426; EC 3.6.1.22]
PP2015_1489: Isocitrate dehydrogenase [K00031; EC 1.1.1.42]
PP2015_1695: Hydroxymethylglutaryl-CoA lyase [K01640; EC 4.1.3.4]
PP2015_3672: catalase [K03781; EC 1.11.1.6]
PP2015_1924: Superoxide dismutase [K04564; EC 1.15.1.1]
PP2015_3764: Superoxide dismutase [K04564; EC 1.15.1.1]

This pathway is Peroxisome - Pseudoalteromonas phenolica.
KEGG pathway pphe04146
Class: Cellular Processes > Transport and catabolism

Peroxisomes are essential organelles that play a key role in redox signalling and lipid homeostasis. They contribute to many crucial metabolic processes such as fatty acid oxidation, biosynthesis of ether lipids and free radical detoxification. The biogenesis of peroxisomes starts with the early peroxins PEX3, PEX16 and PEX19 and proceeds via several steps. The import of membrane proteins into peroxisomes needs PEX19 for recognition, targeting and insertion via docking at PEX3. Matrix proteins in the cytosol are recognized by peroxisomal targeting signals (PTS) and transported to the docking complex at the peroxisomal membrane. Peroxisomes' deficiencies lead to severe and often fatal inherited peroxisomal disorders (PD). PDs are usually classified in two groups. The first group is disorders of peroxisome biogenesis which include Zellweger syndrome, and the second group is single peroxisomal enzyme deficiencies.
